Pathway: alpha-Linolenic acid metabolism - Leucobacter allii
KEGG pathway lall00592
Organism: Leucobacter allii (Prokaryotes > Bacteria > Actinomycetota > Leucobacter)
Genes are placed on KEGG's reference pathway by orthology. The organism may not use every step.
Class: Metabolism > Lipid metabolism

Reactions
  OPC8-CoA => trans-2-Enoyl-OPC8-CoA. OPC8-CoA + FAD <=> trans-2-Enoyl-OPC8-CoA + FADH2 (R07888, EC 1.3.3.6). Catalysed by acyl-CoA oxidase: MUN78_11660.
  3-Oxo-OPC8-CoA => OPC6-CoA. OPC6-CoA + Acetyl-CoA <=> CoA + 3-Oxo-OPC8-CoA (R07891, EC 2.3.1.16). Catalysed by acetyl-CoA acyltransferase: MUN78_07245.
  OPC6-CoA => trans-2-Enoyl-OPC6-CoA. OPC6-CoA + FAD <=> trans-2-Enoyl-OPC6-CoA + FADH2 (R07892, EC 1.3.3.6). Catalysed by acyl-CoA oxidase: MUN78_11660.
  3-Oxo-OPC6-CoA => OPC4-CoA. OPC4-CoA + Acetyl-CoA <=> CoA + 3-Oxo-OPC6-CoA (R07895, EC 2.3.1.16). Catalysed by acetyl-CoA acyltransferase: MUN78_07245.
  OPC4-CoA => trans-2-Enoyl-OPC4-CoA. OPC4-CoA + FAD <=> trans-2-Enoyl-OPC4-CoA + FADH2 (R07896, EC 1.3.3.6). Catalysed by acyl-CoA oxidase: MUN78_11660.
  3-Oxo-OPC4-CoA => (+)-7-Isojasmonic acid CoA. (+)-7-Isojasmonic acid CoA + Acetyl-CoA <=> CoA + 3-Oxo-OPC4-CoA (R07899, EC 2.3.1.16). Catalysed by acetyl-CoA acyltransferase: MUN78_07245.
